LOC104118989 targets
Nicotiana tomentosiformis, PlantRegMap

Genes with the motif in their promoter (1713):
LOC104112418, LOC104086473, LOC104094572, LOC104106467, LOC104093633, LOC104119530, LOC104091945, LOC104118965, LOC104090128, LOC104090626, LOC104090542, LOC104091519, LOC104091352, TRNAG-CCC, LOC104097524, LOC104112446, LOC104113517, LOC104085087, LOC104111317, LOC104116904, LOC104114788, LOC104107742, LOC104100735, LOC104091407, LOC104089580,
LOC104110656, LOC104089866, LOC104100982, LOC104086947, LOC104110223, LOC104113971, LOC104099084, LOC104088022, LOC104088597, LOC104086567, LOC104099386, LOC104087252, LOC104109989, LOC104100966, LOC104112706, NitoCp028, LOC104110588, LOC104103454, LOC104099319, LOC104118746, LOC104109133, LOC104120110, LOC104108726, LOC104098198, LOC104119201,
LOC104103375, LOC104114303, LOC104114365, LOC104112845, LOC104111899, LOC104086347, LOC104116151, LOC104119732, LOC104093627, LOC104109072, TRNAE-CUC, LOC104116823, LOC104103851, LOC104109037, LOC104120082, LOC104090579, LOC104103064, LOC104110657, LOC104089695, LOC104121420, LOC104091027, LOC104106747, LOC104103082, LOC104089062, LOC104106091,
LOC104099045, LOC104112084, LOC104091995, LOC104100614, LOC104090439, LOC104106116, LOC104109482, LOC104120959, LOC104105692, LOC104099134, LOC104106240, TRNAS-GGA, LOC104113446, LOC104116468, LOC104107507, LOC104100861, LOC104115227, LOC104085007, LOC104112338, LOC104093644, LOC104087452, LOC104118797, LOC104099087, LOC104105220, LOC104094153,
LOC104109346, LOC104098195, LOC104101965, LOC104088561, LOC104087332, LOC104105373, LOC104090927, LOC104116737, LOC104120843, LOC104116369, LOC104095377, LOC104106142, LOC104120042, LOC104096536, LOC104118048, LOC104114724, LOC104100280, LOC104103871, LOC104110315, LOC104092255, LOC104094443, LOC104106167, LOC104096876, LOC104089967, LOC104087013,
LOC104089760, LOC104105574, LOC104095001, LOC104118959, LOC104103070, LOC104089649, LOC104110983, LOC104094877, LOC104098589, LOC104092551, LOC104090898, LOC104084824, LOC104085314, LOC104084460, LOC104113094, LOC104120860, LOC104103866, LOC104104814, LOC104102566, LOC104114261, LOC104119095, LOC104099886, LOC104105110, LOC104120035, LOC104119768,
LOC104111056, LOC104100088, LOC104086202, LOC104084966, LOC104114550, LOC104113415, LOC104088476, LOC104111776, LOC104110703, LOC104115159, LOC104094776, LOC104114211, LOC104087156, LOC104104132, LOC104110035, LOC104093057, LOC104120214, LOC104086220, LOC104095409, LOC104109456, LOC104100645, LOC104118827, LOC104089232, LOC104108040, LOC104099193,
LOC104102243, LOC104101671, LOC104103846, LOC104090263, LOC104111867, LOC104115849, LOC104100977, LOC104099337, LOC104119404, LOC104089429, LOC104086790, LOC104095444, LOC104093178, LOC104095613, LOC104094172, LOC104109169, LOC104088021, LOC104109167, LOC104091228, LOC104100556, LOC104089782, LOC104112289, LOC104113519, LOC104093462, LOC104111933,
LOC104115636, LOC104105262, LOC104104703, LOC104117653, TRNAQ-UUG, LOC104095997, LOC104110413, LOC104100572, LOC104121514, LOC104088420, LOC104103876, LOC104112402, LOC104105103, LOC104112521, LOC104090237, LOC104092393, LOC104097927, LOC104088309, LOC104109302, LOC104118576, LOC104104917, LOC104096980, LOC104108827, LOC104117779, LOC104088625,
LOC104085380, LOC104115110, LOC104104309, LOC104102632, LOC104103556, LOC104098289, LOC104117767, LOC104114353, LOC104097225, LOC104119280, LOC104089934, LOC104118802, LOC104107282, LOC104093022, LOC104104909, LOC104118340, LOC104091453, LOC104098209, LOC104117549, LOC104088878, LOC104087858, LOC104101857, LOC104092824, LOC104088854, LOC104104805,
LOC104116531, LOC104120999, LOC104094852, LOC104118165, LOC104102549, LOC104121031, LOC104100204, LOC104111809, LOC104109609, LOC104094566, LOC104120546, LOC104115342, LOC104094726, LOC104086081, LOC104115134, LOC104089346, LOC104085619, LOC104101631, LOC104111377, LOC104096927, LOC104104213, LOC104117246, LOC104119180, LOC104089721, LOC104097856,
LOC104089838, LOC104085104, LOC104115752, LOC104089457, LOC104087437, LOC104116911, LOC104092565, LOC104102466, LOC104086410, LOC104115114, LOC104115451, LOC104089726, LOC104094705, LOC104088934, LOC104091260, LOC104120189, LOC104084885, LOC104107472, LOC104117362, LOC104102316, LOC104102578, LOC104087097, LOC104097895, LOC104101140, LOC104101007,
LOC104088662, LOC104112917, LOC104085755, LOC104111332, LOC104102361, LOC104098512, LOC104088128, LOC104113060, LOC104112031, LOC104112484, LOC104116782, LOC104090843, LOC104088270, LOC104120538, LOC104090270, LOC104105352, LOC104121314, LOC104101329, LOC104109058, LOC104086305, LOC104106005, LOC104097969, LOC104103684, LOC104121415, LOC104093510,
LOC104085439, LOC104117023, LOC104105958, LOC104109376, LOC104088134, LOC104108385, LOC104105531, LOC104100476, LOC104110351, LOC104120369, LOC104102046, LOC104103588, LOC104119929, LOC104115829, LOC104095865, LOC104089509, LOC104117043, LOC104110683, LOC104095851, LOC104094232, LOC104117250, LOC104105408, LOC104102352, LOC104100748, LOC104092995,
LOC104116411, LOC104115457, LOC104118799, LOC104095423, LOC104107122, LOC104088304, LOC104087985, LOC104095713, LOC104112137, LOC104093418, LOC104105585, LOC104110697, LOC104102326, LOC104088323, LOC104087593, LOC104113645, LOC104088612, LOC104086120, LOC104096840, LOC104105419, LOC104113534, LOC104115390, LOC104103906, LOC104089069, LOC104090822,
LOC104108557, LOC104100355, LOC104098731, LOC104114863, LOC104116794, LOC104093791, LOC104104992, LOC104100062, LOC104121072, LOC104103752, LOC104110622, LOC104088218, LOC104111074, LOC104098763, TRNAA-UGC, LOC104105333, LOC104090868, LOC104121060, LOC104121706, LOC104105141, LOC104098286, LOC104084743, LOC104110125, LOC104112091, LOC104101253,
LOC104087280, LOC104093350, LOC104113098, LOC104108890, LOC104088132, LOC104100457, LOC104120574, LOC104094260, LOC104114045, LOC104093156, LOC104120302, LOC104095833, LOC104104757, LOC104090882, LOC104114880, LOC104110698, LOC104113241, LOC104105523, LOC104096998, LOC104094477, LOC104094123, LOC104092019, LOC104109271, LOC104095037, LOC104098572,
LOC104114753, LOC104084475, trnS, LOC104109427, LOC104086791, LOC104105027, LOC104088982, LOC104104849, LOC104118575, LOC104103770, LOC104085864, LOC104088004, LOC104084887, LOC104089236, LOC104116762, LOC104096134, LOC104086027, LOC104110924, LOC104115343, LOC104096073, LOC104093118, LOC104108298, LOC104112770, LOC104101529, LOC104121216,
LOC104106164, LOC104107724, LOC104096806, LOC104097638, LOC104101290, LOC104087054, LOC104100674, LOC104095054, LOC104098150, LOC104117151, LOC104088559, LOC104092320, LOC104097245, LOC104117119, LOC104092304, LOC104085735, LOC104098170, LOC104119442, LOC104102881, LOC104109141, LOC104107331, LOC104103650, LOC104120797, LOC104094063, LOC104119800,
LOC104088844, LOC104103864, LOC104089437, LOC104087080, LOC104107175, LOC104104938, LOC104097215, LOC104108101, LOC104114979, LOC104094543, LOC104106532, LOC104103071, LOC104091877, LOC104121679, LOC104084545, LOC104102545, LOC104108158, LOC104091646, LOC104110529, LOC104120365, LOC104087022, LOC104118543, LOC104097401, LOC104089823, LOC104101891,
LOC104108830, LOC104087857, LOC104099555, LOC104094300, LOC104117182, LOC104109703, LOC104089185, LOC104093246, LOC104116240, LOC104091316, LOC104121634, LOC104121620, LOC104095145, LOC104084525, LOC104101710, LOC104108802, LOC104100781, LOC104107697, LOC104084550, LOC104119518, LOC104109118, LOC104108709, LOC104086341, LOC104102321, LOC104099662,
LOC104111934, LOC104099803, LOC104098847, LOC104112902, LOC104106267, LOC104117632, LOC104095564, LOC104094261, LOC104119687, LOC104086447, LOC104096405, LOC104092045, LOC104085116, LOC104105363, LOC104091062, LOC104084605, LOC104093240, LOC104098176, LOC104116229, LOC104096601, LOC104109373, LOC104104358, LOC104112568, LOC104092273, LOC104119262,
LOC104093611, LOC104096889, LOC104111033, LOC104119542, LOC104086772, LOC104117696, LOC104117377, LOC104094587, LOC104097916, LOC104106260, LOC104093291, LOC104086757, LOC104090304, LOC104117131, LOC104105637, LOC104105948, LOC104101858, LOC104085126, LOC104099920, LOC104103658, LOC104089544, LOC104094323, LOC104115700, LOC104087402, LOC104098221,
LOC104116142, LOC104107299, LOC104093986, LOC104092779, LOC104085101, LOC104102561, LOC104101378, LOC104113481, LOC104097503, LOC104092713, LOC104087784, LOC104096229, LOC104093725, LOC104118061, LOC104088425, LOC104087267, LOC104105169, LOC104111724, LOC104087728, LOC104092242, LOC104114039, LOC104107986, LOC104097592, LOC104114756, LOC104118982,
LOC104086995, LOC104092157, LOC104086509, LOC104111436, LOC104119529, LOC104116005, LOC104117470, LOC104090251, LOC104102427, LOC104090189, LOC104110230, LOC104103387, LOC104084744, LOC104115062, LOC104105654, LOC104102274, LOC104118598, LOC104100143, LOC104085909, LOC104110760, LOC104090322, LOC104112627, LOC104114794, LOC104090066, LOC104113873,
LOC104101697, LOC104112075, LOC104094129, LOC104108336, LOC104085227, LOC104098307, LOC104116852, LOC104109128, LOC104088870, LOC104117341, LOC104093106, LOC104086235, LOC104105387, LOC104099294, LOC104108151, LOC104090978, LOC104089410, LOC104113450, LOC104099972, LOC104109629, LOC104087529, LOC104117504, LOC104099427, LOC104112316, LOC104089327,
LOC104087597, LOC104091957, LOC104095614, LOC104119589, LOC104099906, LOC104090416, LOC104119421, LOC104101351, LOC104118952, LOC104089783, LOC104114631, LOC104098510, LOC104101458, LOC104114578, LOC104103826, LOC104099772, LOC104088842, LOC104110289, LOC104093560, LOC104094601, LOC104096858, LOC104099943, LOC104113998, LOC104102708, LOC104106490,
LOC104103238, LOC104115084, LOC104105360, LOC104117634, LOC104100382, LOC104095345, LOC104093427, LOC104120951, LOC104105565, LOC104097465, LOC104092581, LOC104091921, LOC104101214, LOC104100238, LOC104096116, LOC104091202, LOC104088824, LOC104105803, LOC104099951, LOC104110451, LOC104118266, LOC104089983, LOC104109637, LOC104102610, LOC104110732,
LOC104088762, LOC104101036, LOC104109836, LOC104089463, LOC104084569, LOC104087921, LOC104085212, LOC104119575, LOC104108527, LOC104089642, LOC104098025, LOC104095496, LOC104094978, LOC104096143, LOC104091729, LOC104111811, LOC104115267, LOC104116549, LOC104095554, LOC104105330, LOC104088545, LOC104114349, LOC104112229, LOC104109520, LOC104096465,
LOC104103245, LOC104114229, LOC104093545, LOC104114170, LOC104116949, LOC104112827, LOC104093069, LOC104110102, LOC104087165, LOC104110775, LOC104112739, LOC104105837, LOC104101404, LOC104096039, LOC104100974, LOC104108581, LOC104095510, LOC104088600, LOC104091281, LOC104085829, LOC104106600, LOC104099343, LOC104088451, LOC104105709, LOC104110183,
LOC104104786, LOC104121249, LOC104105406, LOC104094075, LOC104110374, LOC104107733, LOC104110460, LOC104110053, LOC104085537, LOC104109061, LOC104110024, LOC104115788, LOC104088210, LOC104119218, LOC104101521, LOC104115640, LOC104093407, LOC104103186, LOC104112528, LOC104102735, LOC104115552, LOC104110499, LOC104105488, LOC104105188, LOC104116693,
LOC104110916, LOC104113798, LOC104110376, LOC104097639, LOC104117829, LOC104106898, LOC104116871, LOC104097733, LOC104105064, LOC104097077, LOC104118073, LOC104104241, LOC104115658, LOC104090217, LOC104112967, LOC104085008, LOC104109720, LOC104108292, LOC104117040, LOC104087655, LOC104084865, LOC104121475, LOC104088042, LOC104111174, LOC104104830,
LOC104096320, LOC104086101, LOC104112379, LOC104100676, LOC104084816, LOC104092852, LOC104105168, LOC104115300, LOC104095791, LOC104091523, LOC104116461, LOC104121144, LOC104108601, LOC104111078, LOC104105539, LOC104087403, LOC104092446, LOC104095630, LOC104113216, LOC104085519, LOC104116969, LOC104104026, LOC104109455, LOC104116370, LOC104092114,
LOC104095772, LOC104089385, LOC104085037, LOC104094114, LOC104100489, LOC104111338, LOC104115333, LOC104103813, LOC104107922, LOC104095326, LOC104117589, LOC104095796, LOC104106595, LOC104108249, LOC104084932, LOC104094113, LOC104112943, LOC104118716, LOC104086012, LOC104109706, LOC104117256, LOC104109405, LOC104107133, LOC104092271, LOC104117121,
LOC104094735, LOC104114644, LOC104098334, LOC104111841, LOC104120457, LOC104107265, TRNAR-ACG, LOC104116575, LOC104090428, LOC104088230, LOC104112358, LOC104103132, LOC104119422, psbD, LOC104106410, LOC104087752, LOC104101124, LOC104110492, LOC104088297, LOC104119331, LOC104106998, LOC104091568, LOC104119000, LOC104115358, LOC104103589,
LOC104094697, LOC104100898, LOC104092451, LOC104091296, LOC104111953, LOC104110449, LOC104100019, LOC104094124, LOC104105187, LOC104088088, LOC104112832, LOC104096000, LOC104108652, LOC104109036, LOC104096792, LOC104107611, LOC104109997, LOC104093522, LOC104090798, LOC104116068, LOC104114802, LOC104116077, LOC104095889, LOC104100711, LOC104106090,
LOC104099719, LOC104093431, LOC104087409, LOC104098290, LOC104115617, TRNAS-UGA, LOC104119101, LOC104116899, LOC104120709, LOC104117943, LOC104110352, LOC104115309, LOC104116778, LOC104101601, LOC104119495, LOC104120271, LOC104097377, LOC104097355, LOC104097293, LOC104115650, LOC104096555, LOC104096180, LOC104100549, LOC104096663, LOC104108752,
LOC104087259, LOC104087689, LOC104085157, LOC104100408, LOC104085844, LOC104100536, LOC104110322, LOC104094321, LOC104086707, LOC104090193, LOC104098713, LOC104112990, LOC104087157, LOC104115764, LOC104097990, LOC104102123, LOC104093439, LOC104107915, LOC104086287, LOC104119914, LOC104099080, LOC104091835, LOC104109100, LOC104115938, LOC104110327,
LOC104089531, LOC104098380, LOC104095352, LOC104117712, LOC104087853, LOC104099471, LOC104118715, LOC104089361, LOC104113221, LOC104116719, LOC104098017, LOC104087175, LOC104091405, LOC104087755, LOC104120848, LOC104105881, LOC104096706, LOC104120667, LOC104093283, LOC104097090, LOC104113052, LOC104115031, LOC104102667, LOC104113551, LOC104120363,
LOC104094225, LOC104112789, LOC104109048, LOC104114793, LOC104100500, LOC104114850, LOC104098066, LOC104095024, LOC104110608, LOC104106630, LOC104112029, LOC104090994, LOC104107721, LOC104121077, LOC104117497, LOC104094751, LOC104108940, LOC104103601, LOC104089233, LOC104090268, LOC104115163, LOC104105518, LOC104101538, LOC104087973, LOC104096009,
LOC104090441, LOC104110716, LOC104091425, LOC104110793, LOC104109774, LOC104110757, LOC104109410, LOC104090024, LOC104085618, LOC104114505, LOC104107912, LOC104090368, LOC104117897, LOC104121393, LOC104110130, LOC104084440, LOC104114688, LOC104087201, LOC104095971, LOC104097992, LOC104117449, LOC104119558, LOC104108845, LOC104111264, LOC104117506,
LOC104103761, LOC104086572, LOC104115962, LOC104115534, LOC104093396, LOC104101547, LOC104120117, LOC104090762, LOC104120218, LOC104109480, TRNAV-CAC, LOC104085865, LOC104117106, LOC104092574, LOC104101622, LOC104120359, LOC104087686, LOC104108361, LOC104095436, LOC104090662, LOC104101913, LOC104096948, LOC104094875, LOC104114924, LOC104113790,
LOC104113700, LOC104096838, LOC104095637, LOC104090606, TRNAI-AAU, LOC104117749, LOC104085381, LOC104111510, LOC104091545, LOC104116168, LOC104089090, LOC104099496, LOC104091710, LOC104120791, LOC104097903, LOC104113574, LOC104101746, LOC104103971, LOC104102331, LOC104098214, LOC104101016, LOC104111415, LOC104096877, LOC104106300, LOC104109021,
LOC104095140, LOC104088257, LOC104099898, LOC104112537, LOC104088159, LOC104093207, LOC104087307, LOC104101623, LOC104104922, LOC104113119, LOC104107013, LOC104106171, LOC104118936, LOC104084975, LOC104119181, LOC104108498, LOC104115378, LOC104085390, LOC104116812, LOC104100363, LOC104085590, LOC104113188, LOC104091017, LOC104105711, LOC104108960,
LOC104121498, LOC104088003, LOC104101668, TRNAP-AGG, LOC104088900, LOC104109702, LOC104091599, LOC104112213, LOC104111458, LOC104117288, LOC104118017, LOC104100154, LOC104103222, LOC104109602, LOC104113195, LOC104119172, LOC104086698, LOC104113203, LOC104097485, LOC104109509, LOC104085526, LOC104098079, LOC104102277, LOC104094944, LOC104106696,
LOC104092313, LOC104097986, LOC104111053, LOC104098636, LOC104108138, LOC104114595, LOC104114608, LOC104089060, LOC104110569, LOC104116947, LOC104095064, LOC104116222, LOC104087608, LOC104108969, LOC104113730, LOC104113369, LOC104106723, LOC104095516, LOC104089406, LOC104117446, LOC104095978, LOC104111943, LOC104095350, LOC104086533, LOC104093525,
TRNAK-UUU, LOC104111301, LOC104096466, LOC104087979, LOC104084720, LOC104109559, LOC104110069, LOC104111373, LOC104088598, LOC104084501, LOC104099217, LOC104118696, LOC104111777, LOC104114342, LOC104099022, LOC104092721, LOC104084713, LOC104086089, LOC104120933, LOC104097381, LOC104120176, LOC104103990, LOC104116820, LOC104120961, LOC104100474,
LOC104095070, LOC104120193, LOC104114438, LOC104107842, LOC104119628, LOC104098042, LOC104101881, LOC104107085, TRNAG-GCC, LOC104108309, LOC104120834, LOC104085908, LOC104088336, LOC104109902, LOC104102761, LOC104101046, LOC104114886, LOC104104179, LOC104089973, LOC104106541, LOC104116608, LOC104114064, LOC104107673, LOC104091581, LOC104103844,
LOC104087263, LOC104104434, LOC104104644, LOC104087818, LOC104100913, LOC104086335, LOC104109905, LOC104103804, LOC104111263, LOC104113833, LOC104094036, LOC104105414, LOC104116619, LOC104118735, LOC104116913, LOC104098060, LOC104104763, LOC104104223, LOC104090144, LOC104104748, LOC104097679, LOC104109197, LOC104102204, LOC104089271, LOC104112193,
LOC104093488, LOC104119271, LOC104114869, LOC104116076, LOC104100171, LOC104102273, LOC104115970, LOC104121119, LOC104121061, LOC104117454, LOC104115071, LOC104105210, LOC104112849, LOC104106120, LOC104109148, LOC104109066, LOC104102194, LOC104104378, LOC104086690, LOC104087214, LOC104112347, LOC104097255, LOC104095708, LOC104115157, LOC104109193,
LOC104115318, LOC104102987, LOC104100334, LOC104094894, LOC104106494, LOC104111245, LOC104087601, LOC104114155, LOC104107117, LOC104104779, LOC104117425, LOC104087244, LOC104085630, LOC104105942, LOC104096793, LOC104118379, LOC104090436, LOC104088575, LOC104117354, LOC104114334, LOC104093934, LOC104102125, LOC104085823, LOC104114276, LOC104096280,
LOC104101957, LOC104112282, LOC104104888, TRNAS-GCU, LOC104118448, LOC104109580, LOC104095896, LOC104096117, LOC104100416, LOC104109961, LOC104110355, LOC104101464, LOC104087994, LOC104106693, LOC104110953, LOC104094143, LOC104117654, LOC104111090, LOC104109370, LOC104112863, LOC104093724, LOC104091443, LOC104104843, LOC104116165, LOC104106188,
LOC104107849, LOC104099877, LOC104097419, LOC104096266, LOC104107274, LOC104102862, LOC104086138, LOC104092588, LOC104112252, LOC104101165, LOC104087327, LOC104091526, LOC104119314, LOC104105312, LOC104110081, LOC104112901, LOC104120688, LOC104116919, LOC104107006, LOC104117816, LOC104098411, LOC104100513, LOC104108874, LOC104099654, LOC104095304,
LOC104088859, LOC104107317, LOC104098983, LOC104103063, LOC104114470, LOC104093298, LOC104111276, LOC104096088, LOC104114601, LOC104118495, LOC104085019, LOC104115818, LOC104110377, LOC104106555, LOC104113503, LOC104091705, LOC104103646, LOC104100269, LOC104119656, LOC104106186, LOC104107585, LOC104113904, LOC104098830, LOC104096173, LOC104116291,
LOC104098219, LOC104097389, LOC104088065, LOC104094700, LOC104112883, LOC104097194, LOC104095864, LOC104118392, LOC104086163, LOC104089980, LOC104100131, LOC104118927, LOC104116037, LOC104117474, LOC104087126, LOC104115023, LOC104121622, LOC104094898, LOC104093938, LOC104121360, LOC104105873, LOC104087693, LOC104101592, LOC104112069, LOC104118292,
LOC104106877, LOC104109781, LOC104101922, LOC104113876, LOC104108241, LOC104111418, LOC104103344, LOC104095684, LOC104117873, LOC104113207, LOC104120456, LOC104084602, LOC104116988, LOC104102089, LOC104113267, LOC104119773, LOC104084662, LOC104116333, LOC104102626, LOC104107436, LOC104086651, LOC104107783, LOC104105880, LOC104112051, LOC104119401,
LOC104092591, LOC104103865, LOC104117289, LOC104102980, LOC104096966, LOC104120512, LOC104089586, LOC104093726, LOC104110636, LOC104101475, LOC104117241, LOC104116811, LOC104086711, TRNAL-UAA, LOC104119538, LOC104100717, LOC104087470, LOC104117755, LOC104104798, LOC104096626, LOC104098116, LOC104117967, LOC104085379, LOC104101513, LOC104099335,
LOC104088456, LOC104113794, LOC104085592, LOC104103898, LOC104113483, LOC104094940, LOC104097945, LOC104103657, LOC104085320, LOC104113247, LOC104087843, LOC104088888, LOC104087398, LOC104113372, LOC104113494, LOC104117932, LOC104106329, LOC104101685, LOC104112773, LOC104109641, LOC104104194, LOC104099659, LOC104118040, LOC104096884, LOC104100362,
LOC104087006, LOC104108186, TRNAM-CAU, LOC104089676, LOC104088945, LOC104107219, LOC104097275, LOC104096711, LOC104099766, LOC104100372, LOC104100534, LOC104120526, LOC104111798, LOC104120210, LOC104100102, LOC104111277, LOC104102353, LOC104086277, LOC104109403, LOC104107250, LOC104112107, LOC104115555, LOC104102593, LOC104110415, LOC104110787,
LOC104121158, LOC104116089, LOC104115867, LOC104105816, LOC104091782, LOC104085011, LOC104104177, LOC104084898, LOC104113493, LOC104103859, LOC104110951, LOC104090182, LOC104100939, LOC104117664, LOC104091989, LOC104111936, LOC104113326, LOC104119578, LOC104087143, LOC104098956, LOC104106991, LOC104109684, LOC104120654, LOC104119482, LOC104105781,
LOC104113142, LOC104109604, LOC104091693, LOC104096990, LOC104114968, LOC104105348, LOC104117655, LOC104097094, LOC104092594, LOC104090681, LOC104112004, LOC104119030, LOC104104579, LOC104086899, LOC104118105, TRNAR-CCG, LOC104088198, LOC104114750, LOC104110819, LOC104104663, LOC104116963, LOC104119010, LOC104102914, LOC104089619, LOC104106089,
LOC104095818, LOC104100447, LOC104091285, LOC104088261, LOC104101511, LOC104111201, LOC104110704, LOC104090426, LOC104103242, LOC104095152, LOC104120596, LOC104107541, LOC104090804, LOC104095048, LOC104097079, LOC104093200, LOC104110864, LOC104115514, LOC104117225, LOC104089076, LOC104102447, LOC104121708, LOC104118704, LOC104114386, LOC104119997,
LOC104107302, LOC104110629, LOC104094829, LOC104114796, LOC104109733, LOC104111258, LOC104089946, LOC104120440, LOC104093810, LOC104113608, LOC104118434, LOC104096232, LOC104100838, LOC104118698, LOC104121390, LOC104117164, LOC104106067, LOC104105261, LOC104098062, LOC104106307, LOC104090142, LOC104102113, LOC104116008, LOC104104148, LOC104084924,
LOC104099201, LOC104088246, LOC104089824, LOC104087158, LOC104117117, LOC104105232, LOC104108322, LOC104097808, LOC104109890, LOC104087461, LOC104095984, LOC104103159, LOC104103147, LOC104104706, LOC104107223, LOC104118961, TRNAV-AAC, LOC104093882, LOC104087438, LOC104115236, LOC104085180, LOC104105865, LOC104118757, LOC104100993, LOC104109092,
LOC104116007, LOC104088828, LOC104094208, LOC104094191, LOC104111347, LOC104104799, LOC104106530, LOC104090026, LOC104114099, LOC104103080, LOC104088102, LOC104106103, LOC104116408, LOC104099382, LOC104107936, LOC104100195, LOC104089727, LOC104111310, LOC104110078, LOC104097298, LOC104091454, LOC104104670, LOC104115648, LOC104086485, LOC104095597,
LOC104120919, LOC104114814, LOC104111248, LOC104093637, LOC104093447, LOC104113368, LOC104107679, LOC104104292, LOC104091847, LOC104110792, LOC104091378, LOC104119504, LOC104112593, LOC104111226, LOC104108037, LOC104111704, LOC104091711, LOC104100004, LOC104111254, LOC104114381, LOC104100005, LOC104107469, LOC104120515, LOC104105839, LOC104085303,
LOC104103807, LOC104086592, LOC104100113, LOC104117360, LOC104116704, LOC104113586, LOC104114839, LOC104118446, LOC104089503, LOC104091024, LOC104111559, LOC104120958, LOC104112687, LOC104089507, LOC104107095, LOC104094629, LOC104120314, LOC104100654, LOC104110338, LOC104085478, LOC104107210, LOC104113197, LOC104110120, LOC104085049, LOC104104629,
LOC104098131, LOC104103939, TRNAY-GUA, LOC104102718, LOC104092780, LOC104086502, LOC104084589, LOC104095693, LOC104109027, LOC104111965, LOC104102534, LOC104117399, LOC104107004, LOC104121067, LOC104096141, LOC104114885, LOC104091164, LOC104096577, LOC104099512, LOC104110904, LOC104095770, LOC104117892, LOC104117423, LOC104090718, LOC104095858,
LOC104095241, LOC104119141, LOC104115964, LOC104092027, LOC104098625, LOC104111079, LOC104119451, LOC104097446, LOC104113305, LOC104108474, LOC104099895, LOC104121094, LOC104092924
